# LOC107765812 targets

Organism: Nicotiana tabacum
Source: PlantRegMap

Genes with the motif in their promoter (1390):
LOC107780393, LOC107821935, LOC107830623, LOC107768841, LOC107828818, LOC107818008, LOC107826315, LOC107767786, LOC107823108, LOC107809633, LOC107808171, LOC107760303, LOC107782392, LOC107797646, LOC107773910, LOC107782256, LOC107827031, LOC107808748, LOC107815423, LOC107789888, LOC107779979, LOC107808095, LOC107814625, LOC107825824, LOC107832673,
LOC107761822, LOC107822909, LOC107830451, LOC107807599, LOC107822830, LOC107775581, LOC107777967, LOC107832688, LOC107789656, LOC107819971, LOC107784939, LOC107765976, LOC107790625, LOC107825374, LOC107788653, LOC107765660, LOC107824245, LOC107792599, LOC107804295, LOC107789135, LOC107792938, LOC107805231, LOC107765030, LOC107793381, LOC107802677,
LOC107813694, LOC107782542, TRNAI-UAU, LOC107789544, LOC107772235, LOC107821083, LOC107768054, LOC107808088, LOC107828493, LOC107789718, LOC107796779, LOC107823176, LOC107761057, LOC107825874, LOC107771866, LOC107804443, LOC107786725, LOC107811642, LOC107766335, LOC107804506, LOC107774793, LOC107802503, LOC107831018, LOC107762333, LOC107807586,
LOC107780190, LOC107827868, LOC107790250, LOC107818740, LOC107828384, LOC107814869, LOC107819831, LOC107817798, LOC107809772, LOC107828263, LOC107820187, LOC107766231, LOC107825641, LOC107773675, LOC107814226, LOC107791889, LOC107779022, LOC107813118, LOC107793548, LOC107817641, LOC107792351, LOC107824879, LOC107807557, LOC107808677, LOC107827448,
LOC107796793, LOC107777900, LOC107828687, LOC107789173, LOC107781584, LOC107826756, LOC107770653, LOC107795709, LOC107804155, LOC107820096, LOC107770118, LOC107777622, TRNAA-UGC, LOC107825388, LOC107817017, LOC107797636, LOC107820830, LOC107802520, TRNAL-AAG, LOC107814923, LOC107816439, LOC107770051, LOC107790479, LOC107827488, LOC107811348,
LOC107766102, LOC107766572, LOC107790791, LOC107829832, LOC107806338, LOC107829649, LOC107774539, LOC107781127, LOC107794602, LOC107821015, LOC107770679, LOC107784865, LOC107820765, LOC107762686, LOC107777565, LOC107763766, LOC107819379, LOC107762900, LOC107806238, LOC107779439, LOC107781573, LOC107788256, LOC107770510, LOC107832703, LOC107768811,
LOC107810120, LOC107826718, LOC107792192, LOC107809815, LOC107775921, LOC107790787, LOC107783032, LOC107823961, LOC107777013, LOC107779737, LOC107794723, LOC107796912, LOC107828669, LOC107782168, LOC107806450, LOC107764008, LOC107795603, LOC107831257, LOC107787179, LOC107781444, LOC107767973, LOC107761667, LOC107772480, LOC107794525, LOC107797010,
LOC107808929, LOC107781153, LOC107816958, LOC107830312, LOC107773353, LOC107766372, LOC107785575, LOC107795808, LOC107829244, LOC107822589, LOC107799598, NitaCp025, LOC107829536, LOC107815563, LOC107781952, LOC107759348, LOC107771152, LOC107821716, LOC107772485, LOC107786931, LOC107777788, LOC107809721, LOC107815714, LOC107828489, LOC107807336,
LOC107781098, LOC107776086, LOC107796985, LOC107781412, LOC107816264, LOC107786938, LOC107800744, LOC107787482, LOC107776718, LOC107829939, LOC107770429, LOC107766295, LOC107759384, LOC107805903, LOC107785010, LOC107766940, LOC107770477, LOC107812124, LOC107764607, LOC107814988, LOC107811641, LOC107781052, LOC107764642, LOC107817324, LOC107821485,
LOC107771445, LOC107799354, LOC107783676, LOC107763558, LOC107811161, LOC107769382, LOC107824479, LOC107778930, LOC107777456, LOC107779600, LOC107803041, LOC107766001, LOC107827136, LOC107799932, LOC107791329, LOC107824549, LOC107770548, LOC107802132, LOC107827077, LOC107795375, LOC107821953, LOC107761567, LOC107821091, LOC107765751, LOC107778501,
LOC107791455, LOC107771617, LOC107816773, LOC107830454, LOC107827085, LOC107818833, LOC107811083, LOC107830167, LOC107826473, LOC107823269, LOC107802766, LOC107781609, LOC107814574, LOC107803885, LOC107779753, LOC107769733, LOC107766704, LOC107798640, LOC107809785, LOC107793553, LOC107822350, LOC107819435, LOC107827706, LOC107783224, LOC107799432,
LOC107779061, LOC107817356, LOC107764365, LOC107827542, LOC107790051, LOC107790114, LOC107795870, LOC107770218, LOC107779814, LOC107800789, LOC107766700, LOC107813129, LOC107814062, LOC107774551, LOC107762569, LOC107775315, LOC107761866, LOC107784898, LOC107812893, LOC107762129, LOC107802799, LOC107825182, LOC107821337, LOC107773071, LOC107799239,
LOC107783529, LOC107787505, LOC107823560, LOC107779888, LOC107806748, LOC107791508, LOC107831358, LOC107817011, LOC107770640, LOC107784253, LOC107800687, LOC107779558, LOC107763625, LOC107806786, LOC107816888, LOC107827267, LOC107802044, LOC107804758, LOC107820119, LOC107775715, LOC107811195, LOC107829711, LOC107780255, LOC107792147, LOC107767940,
LOC107802502, LOC107823244, LOC107763743, LOC107809354, LOC107775917, LOC107786898, LOC107780784, LOC107786218, LOC107770629, LOC107764446, LOC107779897, LOC107775159, LOC107795887, LOC107801949, LOC107789875, LOC107812668, LOC107782397, LOC107800660, LOC107764704, LOC107828628, LOC107772987, LOC107790709, LOC107760994, LOC107800478, LOC107763898,
LOC107792148, LOC107803999, LOC107770253, LOC107769432, LOC107779729, LOC107770163, LOC107831091, LOC107799654, LOC107766239, LOC107795826, LOC107816374, LOC107791882, LOC107768146, LOC107828613, LOC107820196, LOC107795457, LOC107816566, TRNAP-AGG, LOC107767179, LOC107767567, LOC107759307, LOC107777424, LOC107784584, LOC107793503, LOC107808033,
LOC107774564, LOC107808134, LOC107788185, LOC107805665, LOC107806434, LOC107785649, LOC107817513, LOC107828507, LOC107781361, LOC107761690, LOC107804054, LOC107819695, LOC107801451, LOC107814079, LOC107774339, LOC107794940, LOC107794131, LOC107771174, LOC107774035, LOC107766519, LOC107781080, LOC107816993, LOC107811671, LOC107774601, LOC107809711,
LOC107783815, LOC107811945, LOC107768795, LOC107822958, LOC107824740, LOC107779402, LOC107801348, LOC107825647, LOC107808000, LOC107796741, LOC107819416, LOC107764378, LOC107800333, LOC107784191, LOC107824354, LOC107789935, LOC107788211, LOC107823996, LOC107801084, TRNAD-GUC, LOC107805268, LOC107802793, LOC107816670, LOC107779207, LOC107796801,
LOC107768662, LOC107789344, LOC107821024, LOC107814768, LOC107785382, LOC107776989, LOC107790461, LOC107815269, LOC107766611, LOC107782450, LOC107769771, LOC107825855, LOC107798647, LOC107801339, LOC107764669, LOC107767865, LOC107816992, LOC107792076, LOC107759711, LOC107821140, LOC107819244, LOC107809751, LOC107776549, LOC107765993, LOC107772194,
LOC107794785, LOC107794499, LOC107760667, LOC107810665, LOC107771100, LOC107814802, LOC107820442, LOC107803307, LOC107792832, LOC107831142, LOC107812013, LOC107794512, LOC107813750, LOC107814685, LOC107777972, LOC107794171, LOC107765760, LOC107801179, LOC107760306, LOC107793034, LOC107783280, LOC107809725, LOC107780622, LOC107765625, LOC107807204,
LOC107799868, LOC107796707, LOC107786237, LOC107832442, LOC107801992, LOC107827700, LOC107821087, LOC107776653, LOC107780180, LOC107771361, LOC107813753, LOC107819713, LOC107814258, LOC107801987, LOC107816851, LOC107790799, LOC107797665, LOC107802819, LOC107806679, LOC107772372, LOC107767346, LOC107824285, LOC107780867, LOC107828156, LOC107819560,
LOC107761308, LOC107820580, LOC107760351, LOC107802029, LOC107818295, LOC107820067, LOC107795647, LOC107758905, LOC107794731, LOC107788056, LOC107811763, LOC107797562, LOC107783348, LOC107820016, LOC107790593, LOC107780309, LOC107825291, LOC107778810, LOC107798056, LOC107814607, LOC107791296, LOC107820117, LOC107795868, LOC107820089, LOC107826205,
LOC107777688, LOC107781626, LOC107799513, TRNAF-GAA, LOC107824095, LOC107771359, LOC107821176, LOC107794082, LOC107817783, LOC107781831, LOC107779856, LOC107829507, LOC107783308, orf122b, LOC107817536, LOC107785426, LOC107784395, LOC107793659, LOC107820772, LOC107818560, LOC107809901, LOC107822658, LOC107821964, LOC107770685, LOC107829551,
LOC107814994, LOC107803548, LOC107816551, LOC107784579, LOC107762094, LOC107761500, LOC107813168, LOC107787168, LOC107796225, LOC107826628, LOC107807508, LOC107774392, LOC107795639, LOC107815300, LOC107798783, LOC107818419, LOC107769627, LOC107768797, LOC107782662, LOC107776739, LOC107796671, LOC107786552, LOC107806962, LOC107770846, LOC107806955,
LOC107779965, LOC107799499, LOC107768506, LOC107818109, LOC107785200, LOC107769093, LOC107774811, LOC107807446, LOC107771791, LOC107811472, LOC107762634, LOC107792072, LOC107782222, LOC107803713, LOC107776764, LOC107760263, LOC107816914, LOC107790427, LOC107801291, LOC107760884, LOC107806813, LOC107787548, LOC107801794, LOC107786620, LOC107832723,
LOC107766761, LOC107768517, LOC107813196, LOC107808907, LOC107822072, LOC107794726, LOC107786826, LOC107770752, LOC107803527, LOC107829233, LOC107804173, LOC107763910, LOC107767909, LOC107773637, LOC107807793, LOC107797782, LOC107812301, LOC107770458, LOC107787334, LOC107777983, LOC107824674, LOC107802870, LOC107767763, LOC107788944, LOC107808799,
LOC107770258, LOC107807147, LOC107823044, LOC107799902, LOC107794410, LOC107818556, LOC107816907, LOC107762919, LOC107763677, LOC107825463, LOC107803124, LOC107823541, LOC107832720, LOC107780999, LOC107827004, LOC107811846, LOC107788535, LOC107792978, LOC107787877, LOC107763815, LOC107789936, LOC107819393, LOC107771573, LOC107804454, TRNAP-CGG,
LOC107771497, LOC107766024, LOC107831057, LOC107771880, LOC107791979, LOC107830874, LOC107805015, LOC107770630, LOC107831146, LOC107766703, LOC107822538, LOC107825211, LOC107810028, LOC107765947, LOC107763704, LOC107800301, LOC107787997, LOC107788498, LOC107823883, LOC107801806, LOC107769814, LOC107775443, LOC107773614, LOC107763063, LOC107812255,
LOC107796395, LOC107773091, LOC107815277, LOC107829941, LOC107796657, LOC107800434, LOC107774313, LOC107804304, LOC107780858, LOC107813910, LOC107821521, LOC107804308, LOC107780390, LOC107810420, LOC107822542, LOC107821941, LOC107789049, LOC107795681, LOC107827562, LOC107817766, LOC107832103, LOC107821956, LOC107831242, LOC107817265, LOC107808916,
LOC107816559, LOC107759435, LOC107766665, LOC107773451, LOC107787516, LOC107797259, LOC107779580, LOC107799023, LOC107760854, LOC107825434, LOC107821258, LOC107768531, LOC107796562, LOC107828122, LOC107829191, LOC107825607, LOC107806483, LOC107828344, LOC107829245, LOC107784193, LOC107831088, LOC107790519, LOC107783070, LOC107802000, LOC107795480,
LOC107802637, LOC107776368, LOC107771668, LOC107821604, LOC107800544, LOC107824228, LOC107797058, LOC107827745, LOC107778556, LOC107814792, LOC107786825, LOC107766811, LOC107775642, LOC107811575, LOC107825117, LOC107821134, LOC107822288, LOC107780789, LOC107828966, LOC107821307, LOC107812289, LOC107825704, LOC107807344, LOC107769364, LOC107791162,
LOC107780651, LOC107813894, LOC107807848, LOC107810517, LOC107774213, LOC107815037, LOC107771867, LOC107761028, LOC107796920, LOC107783727, LOC107802975, LOC107809889, LOC107797456, LOC107769083, LOC107828901, LOC107770338, LOC107798789, LOC107782281, LOC107831277, LOC107828655, LOC107779470, LOC107780388, LOC107792841, LOC107817728, LOC107826333,
LOC107814512, LOC107764083, LOC107790093, LOC107764429, LOC107832790, LOC107826162, LOC107766366, LOC107828393, LOC107830884, LOC107810219, LOC107794139, LOC107823792, LOC107821280, LOC107782028, LOC107789074, LOC107777375, LOC107798145, LOC107785019, LOC107786233, LOC107797125, LOC107793705, LOC107778456, LOC107771197, LOC107793072, LOC107762225,
LOC107831455, LOC107811853, LOC107781710, LOC107762521, LOC107787369, LOC107802907, LOC107785149, LOC107830671, LOC107783225, LOC107793982, LOC107782773, LOC107792149, LOC107797621, LOC107777991, LOC107786963, LOC107805518, TRNAT-UGU, LOC107827844, LOC107803414, LOC107822597, LOC107767930, LOC107817066, LOC107783030, LOC107821188, LOC107802617,
LOC107768800, LOC107775093, LOC107783937, LOC107769831, LOC107779977, LOC107766478, LOC107798107, LOC107773076, LOC107806634, LOC107807236, LOC107820025, LOC107830540, LOC107762653, LOC107810989, LOC107772447, LOC107771902, LOC107793008, LOC107777303, LOC107819410, LOC107819437, LOC107805297, LOC107829640, LOC107760981, LOC107805207, LOC107826800,
LOC107769551, LOC107823999, LOC107816096, trnT, LOC107793959, LOC107759093, LOC107786739, LOC107798412, LOC107809507, LOC107786635, LOC107823572, LOC107802280, LOC107803532, LOC107767981, LOC107774317, LOC107812784, LOC107796874, LOC107808888, LOC107787604, LOC107783407, LOC107762611, LOC107821342, LOC107787023, LOC107770049, LOC107795979,
LOC107790773, LOC107764062, LOC107794868, LOC107827710, LOC107829343, LOC107769439, LOC107770789, LOC107814629, LOC107767238, LOC107792314, LOC107832142, LOC107767378, LOC107762657, LOC107776091, LOC107828823, LOC107776929, LOC107812479, LOC107771191, LOC107801464, LOC107795690, LOC107811238, LOC107767928, LOC107796327, LOC107793601, LOC107760553,
LOC107832769, LOC107778360, LOC107786491, LOC107769670, LOC107777522, LOC107803081, LOC107768449, LOC107769345, LOC107799775, LOC107797256, LOC107785333, LOC107831313, LOC107776883, LOC107806535, LOC107806180, LOC107831876, LOC107766521, LOC107807301, LOC107766722, LOC107828092, LOC107762568, LOC107781813, LOC107826587, LOC107770249, LOC107788500,
LOC107793687, LOC107818121, LOC107809587, LOC107761477, LOC107768595, LOC107759402, LOC107769427, LOC107814993, LOC107813499, LOC107791260, LOC107802801, LOC107784815, LOC107830101, LOC107791568, LOC107811549, LOC107769896, LOC107801051, LOC107826161, LOC107822929, LOC107798717, LOC107807735, LOC107761505, LOC107777054, LOC107785089, LOC107785428,
LOC107805141, LOC107794058, LOC107796257, LOC107794469, LOC107797241, LOC107793671, LOC107767457, LOC107791723, LOC107793149, LOC107817792, LOC107778486, LOC107788984, LOC107794006, LOC107773249, LOC107811506, LOC107771446, LOC107770103, LOC107796564, LOC107822565, LOC107792808, LOC107780076, LOC107829818, LOC107827475, LOC107792528, LOC107770394,
LOC107818995, LOC107798607, LOC107760521, LOC107776841, LOC107821332, LOC107794926, LOC107783869, LOC107832721, LOC107814690, LOC107816294, LOC107776388, LOC107831963, LOC107765481, LOC107787693, LOC107759127, LOC107761013, LOC107797421, LOC107763164, LOC107811560, LOC107823553, LOC107794242, LOC107777809, LOC107800496, LOC107772170, LOC107805863,
LOC107823038, LOC107801532, LOC107804399, LOC107785573, LOC107782110, LOC107821917, LOC107759677, LOC107815202, LOC107791725, LOC107783262, LOC107820759, LOC107774777, LOC107795135, LOC107767885, LOC107801883, LOC107767974, LOC107788939, LOC107823193, LOC107818325, LOC107774596, LOC107779208, LOC107820000, LOC107779413, LOC107790616, LOC107765128,
LOC107775364, LOC107765764, LOC107810783, LOC107781730, LOC107821229, LOC107790398, LOC107779484, LOC107778914, LOC107782797, LOC107780056, LOC107817349, LOC107804342, LOC107815351, trnR, LOC107804733, LOC107832438, atpH, LOC107781399, LOC107763822, LOC107817060, LOC107765046, LOC107815628, LOC107768000, LOC107806778, LOC107820857,
LOC107804585, LOC107803018, LOC107761391, LOC107787946, LOC107831554, LOC107783296, LOC107823506, LOC107779564, LOC107792356, LOC107813312, LOC107828171, LOC107774493, LOC107820276, LOC107759836, LOC107799730, LOC107823964, LOC107768809, LOC107824860, TRNAR-UCG, LOC107832458, LOC107796385, LOC107793663, LOC107817347, LOC107831764, LOC107782474,
LOC107804268, LOC107801727, LOC107765686, LOC107817188, LOC107776425, LOC107805368, LOC107774531, LOC107783248, LOC107774367, LOC107760602, LOC107795927, LOC107796465, LOC107799530, LOC107798748, LOC107765261, LOC107773621, LOC107802727, LOC107770191, LOC107784500, LOC107824591, LOC107771034, LOC107789153, LOC107799628, LOC107760191, LOC107793243,
LOC107814725, LOC107764955, LOC107789911, LOC107766128, LOC107828710, LOC107816364, LOC107818894, LOC107807043, LOC107828811, LOC107773026, LOC107828097, LOC107793901, LOC107785470, LOC107809708, LOC107766891, LOC107781804, LOC107764928, LOC107796445, LOC107792728, LOC107829455, TRNAI-AAU, LOC107825921, LOC107789610, LOC107809119, LOC107764856,
LOC107801946, LOC107807859, LOC107811868, LOC107797578, LOC107774854, LOC107776316, LOC107799825, LOC107814328, LOC107776919, LOC107767758, LOC107790753, LOC107828112, LOC107774965, LOC107781569, LOC107827262, LOC107823116, LOC107791273, LOC107796263, LOC107830718, LOC107793674, LOC107776094, LOC107781985, LOC107793424, LOC107779169, LOC107761854,
LOC107778057, LOC107800139, LOC107812770, LOC107793377, LOC107765351, LOC107771356, LOC107764883, LOC107796292, LOC107777036, LOC107772506, LOC107818219, LOC107794837, LOC107800528, LOC107832226, LOC107775883, LOC107785390, LOC107809124, LOC107766471, LOC107780509, LOC107772193, LOC107760179, LOC107783535, LOC107781937, LOC107776104, LOC107775844,
LOC107783772, LOC107806331, LOC107760829, LOC107820215, LOC107830992, LOC107831264, LOC107798260, LOC107828639, LOC107818768, LOC107806593, LOC107780227, LOC107809009, LOC107784611, LOC107789747, LOC107824029, LOC107764461, LOC107761578, LOC107782728, LOC107791691, LOC107796876, LOC107771108, LOC107776526, LOC107774855, LOC107831357, LOC107794379,
LOC107822325, LOC107763547, LOC107813925, LOC107770212, LOC107826537, LOC107799577, LOC107784775, LOC107806206, LOC107775089, LOC107794345, LOC107775724, LOC107762794, LOC107785602, LOC107793544, LOC107761641, LOC107822697, TRNAL-UAA, LOC107790450, LOC107822328, LOC107772355, LOC107815933, LOC107769795, LOC107778508, LOC107763420, LOC107765645,
LOC107816738, LOC107806858, LOC107812481, LOC107760345, LOC107773507, LOC107766664, LOC107819093, LOC107817397, LOC107763806, LOC107792260, LOC107822569, LOC107794241, LOC107789670, LOC107772633, LOC107772030, LOC107772502, LOC107828706, LOC107803780, LOC107828188, LOC107774294, LOC107814572, LOC107770438, LOC107832211, LOC107764526, LOC107788876,
LOC107777384, LOC107788345, TRNAK-UUU, TRNAN-GUU, LOC107770077, LOC107780786, LOC107779454, LOC107782105, LOC107802182, LOC107797969, LOC107767168, LOC107785231, LOC107786122, LOC107827032, LOC107787370, LOC107796433, LOC107786585, LOC107808853, LOC107759856, LOC107795481, LOC107817597, LOC107785525, LOC107829757, LOC107762651, LOC107796291,
LOC107803645, LOC107816548, LOC107774461, LOC107818394, LOC107782736, LOC107786792, LOC107773735, LOC107764326, LOC107818954, LOC107797537, LOC107765407, LOC107813596, LOC107817407, LOC107816499, LOC107807631, LOC107817075, LOC107817398, LOC107762813, LOC107786450, LOC107811850, LOC107770669, LOC107781113, LOC107770059, LOC107785965, LOC107811847,
LOC107801083, LOC107769079, LOC107829148, LOC107780113, LOC107773484, LOC107765439, LOC107828642, LOC107784379, LOC107787006, LOC107771262, LOC107778509, LOC107808917, LOC107764492, LOC107770659, LOC107780669, LOC107818941, LOC107798291, LOC107802314, LOC107807920, LOC107783943, LOC107811970, LOC107814426, LOC107796477, LOC107766529, LOC107787351,
LOC107783366, LOC107788351, LOC107791281, LOC107822109, LOC107777078, LOC107782071, LOC107812270, LOC107814418, LOC107810533, LOC107817465, LOC107805428, LOC107819041, LOC107764894, LOC107826930, LOC107781156, LOC107824603, LOC107782023, LOC107776478, LOC107814078, LOC107796817, LOC107827071, LOC107804172, LOC107793611, LOC107793886, LOC107788349,
LOC107794867, LOC107825133, LOC107767427, LOC107796506, LOC107797897, LOC107811469, LOC107826844, LOC107822006, LOC107777591, LOC107788716, LOC107773915, LOC107823302, LOC107762554, LOC107798746, LOC107793341, LOC107795268, LOC107763790, orf158, LOC107801663, LOC107800162, LOC107792276, LOC107792479, LOC107782630, LOC107812125, LOC107795030,
LOC107805135, LOC107772992, LOC107781434, LOC107826745, LOC107810026, LOC107761634, LOC107759734, LOC107765263, LOC107825656, LOC107808505, LOC107802201, LOC107769198, LOC107803085, LOC107796937, LOC107769780
